ppGpp biosynthesis

Organism: Synechococcus elongatus PCC 7942
Source: SynelCyc 26.5
This pathway was predicted computationally in this organism.

Reaction steps:
1. pppGpp + H2O => H+ + GTP + diphosphate (EC 3.1.7.2; RXN0-6427)
   enzyme: guanosine 3'-diphosphate 5'-triphosphate 3'-diphosphatase, encoded by SYNPCC7942_1377; evidence: computational, PMID 15189570
   follows step 2
2. GTP + ATP => pppGpp + AMP (EC 2.7.6.5; GTPPYPHOSKIN-RXN)
   enzyme: GTP pyrophosphokinase, encoded by SYNPCC7942_1377; evidence: computational
   follows step 6
3. H2O + pppGpp => H+ + phosphate + ppGpp (EC 3.6.1.40; PPPGPPHYDRO-RXN)
   enzyme: guanosine-5'-triphosphate,3'-diphosphate pyrophosphatase, encoded by ppx (SYNPCC7942_1965); evidence: computational, PMID 15189570
4. ATP + GDP => AMP + ppGpp (EC 2.7.6.5; GDPPYPHOSKIN-RXN)
   enzyme: GDP diphosphokinase, encoded by SYNPCC7942_1377; evidence: computational
   follows step 5
5. ppGpp + H2O => H+ + diphosphate + GDP (EC 3.1.7.2; PPGPPSYN-RXN)
   enzyme: metal dependent phosphohydrolase, encoded by SYNPCC7942_1377
   follows step 3
6. GDP + ATP => GTP + ADP (EC 2.7.4.6; GDPKIN-RXN)
   enzyme: Nucleoside-diphosphate kinase, encoded by ndk (SYNPCC7942_2497); located in cytosol

Genes (3): SYNPCC7942_1377, ppx, ndk

Identifier: PPGPPMET-PWY
Synonyms: guanosine 3'-diphosphate 5'-diphosphate biosynthesis
Pathway class: Metabolic Regulator Biosynthesis
Evidence: computational
